Organism: Gossypium hirsutum
Source: MapMan bin assignment (PLAZA 5.0)

Genes assigned to this bin (2):
- Gohir.D10G055400
- Gohir.A10G053600

MapMan bin: RNA biosynthesis > RNA polymerase II-dependent transcription > transcription co-activation > TAF module shared with SAGA/TFIId complexes > component TAF9
Identifier: 15.3.4.1.3
Parent bin: RNA biosynthesis > RNA polymerase II-dependent transcription > transcription co-activation > TAF module shared with SAGA/TFIId complexes
